GDP-L-fucose biosynthesis via de novo pathway in Chitinophaga flava

Class: Nucleotide-sugar biosynthesis. Proteins placed by automatic annotation (unreviewed entries).

Sub-pathway: GDP-L-fucose from GDP-alpha-D-mannose
Step 2 of 2: GDP-L-fucose synthase (EC 1.1.1.271). Genes: fcl (DF182_15060, A0A365Y5F8)
  GDP-beta-L-fucose + NADP(+) = GDP-4-dehydro-alpha-D-rhamnose + NADPH + H(+) [RHEA:18885]
